ABC transporters - Flaviflexus ciconiae
KEGG pathway flh02010
Organism: Flaviflexus ciconiae (Prokaryotes > Bacteria > Actinomycetota > Flaviflexus)
Derived from the reference map by orthology, which does not show that the pathway is active here.
Class: Environmental Information Processing > Membrane transport

## Interactions and regulation (reference wiring, genes placed by orthology)
  Orthophosphate is linked to the complex of EJ997_07840 [pstB] + pstA + EJ997_07850 [pstC] + pstS (relation type not given).
  Teichoic acid is linked to the complex of EJ997_03145 [tagH] + EJ997_03140 [tagG] (relation type not given).
  Thiamine is linked to the complex of EJ997_08950 [thiQ] + EJ997_08955 [thiP] + EJ997_08960 [thiB] (relation type not given).
  Fe3+ is linked to the complex of EJ997_11650 [afuC] + EJ997_11645 [afuB] + EJ997_11640 [afuA]/EJ997_11720 [afuA] (relation type not given).
  Molybdate is linked to the complex of EJ997_08410 [modC] + modB + modA (relation type not given).
  Lipoprotein is linked to EJ997_00405 [lolD] (relation type not given).
  S-Methyl-L-cysteine is linked to the complex of EJ997_01905 [yxeO] + EJ997_01910 [yxeN] + EJ997_01915 [yxeM] (relation type not given).
  Maltose/Maltodextrin is linked to ugpC (relation type not given).
  Betaine/Choline/L-Proline is linked to the complex of EJ997_09965 [proV] + EJ997_09955 [proW]/EJ997_09960 [proW] + EJ997_09950 [proX] (relation type not given).
  Betaine/Choline/L-Proline is linked to the complex of EJ997_09570 [opuA] + EJ997_09575 [opuBD]/EJ997_09580 [opuBD] + EJ997_09585 [opuC] (relation type not given).
  Galactose oligosaccharide/Cyclomaltodextrin/Maltodextrin is linked to the complex of ugpC + EJ997_11875 [ganQ] + EJ997_11870 [ganP] + EJ997_11865 [cycB] (relation type not given).
  Melibiose/Raffinose/Isomaltotriose is linked to the complex of ugpC + EJ997_00760 [msmG] + EJ997_00755 [msmF] + EJ997_00750 [msmE] (relation type not given).
  Mannitol/D-Sorbitol is linked to ugpC (relation type not given).
  D-Methionine is linked to the complex of EJ997_00690 [metN] + EJ997_00695 [metI] + EJ997_00700 [metQ] (relation type not given).
  Sucrose/Maltose/alpha,alpha-Trehalose is linked to the complex of EJ997_09015 [aglE] + ugpC + EJ997_09025 [aglG] + EJ997_09020 [aglF] (relation type not given).
  Glutathione is linked to the complex of EJ997_00120 [gsiD] + EJ997_00115 [gsiC] + EJ997_00110 [gsiB] (relation type not given).
  Cellobiose is linked to ugpC (relation type not given).
  alpha-1,5-L-Arabinobiose/alpha-1,5-L-Arabinotriose/alpha-1,5-L-Arabinotetraose is linked to ugpC (relation type not given).
  Chitobiose is linked to ugpC (relation type not given).
  Coelichelin/Fe-enterobactin is linked to the complex of EJ997_06200 [fagD] + EJ997_06195 [fepD] + EJ997_06185 [fepC] + EJ997_06190 [fepG] (relation type not given).
  D-Glucose/D-Mannose is linked to ugpC (relation type not given).
  Adenosine/Inosine/Uridine is linked to the complex of EJ997_05665 [bmpA] + EJ997_05650 [nupC] + EJ997_05660 [nupA] + EJ997_05655 [nupB] (relation type not given).
  Zinc cation is linked to the complex of EJ997_01730 [znuC] + EJ997_01725 [znuB] + EJ997_01735 [znuA] (relation type not given).
  Biotin is linked to EJ997_05265 [bioY] (relation type not given).
  Biotin is linked to the complex of EJ997_01215 [ecfT] + EJ997_05265 [bioY] (relation type not given).

## Genes
  modA (EJ997_08420): molybdate ABC transporter substrate-binding protein [K02020]
  modB (EJ997_08415): molybdate ABC transporter permease subunit [K02018]
  EJ997_08410: ATP-binding cassette domain-containing protein [K02017; EC 7.3.2.5]
  EJ997_11640: extracellular solute-binding protein [K02012]
  EJ997_11720: ABC transporter substrate-binding protein [K02012]
  EJ997_11645: hypothetical protein [K02011]
  EJ997_11650: ABC transporter ATP-binding protein [K02010; EC 7.2.2.7]
  EJ997_08960: thiamine ABC transporter substrate-binding protein [K02064]
  EJ997_08955: iron ABC transporter permease [K02063]
  EJ997_08950: ABC transporter ATP-binding protein [K02062; EC 7.6.2.15]
  EJ997_09955: glycine betaine ABC transporter substrate-binding protein [K02001]
  EJ997_09950: glycine betaine ABC transporter substrate-binding protein [K02002]
  EJ997_09960: ABC transporter permease subunit [K02001]
  EJ997_09965: glycine betaine/L-proline ABC transporter ATP-binding protein [K02000; EC 7.6.2.9]
  EJ997_09585: ABC transporter substrate-binding protein [K05845]
  EJ997_09575: ABC transporter permease subunit [K05846]
  EJ997_09580: ABC transporter permease [K05846]
  EJ997_09570: ATP-binding cassette domain-containing protein [K05847; EC 7.6.2.9]
  ugpC (EJ997_10950): sn-glycerol-3-phosphate ABC transporter ATP-binding protein UgpC [K10112; EC 7.5.2.-]
  EJ997_11865: extracellular solute-binding protein [K15770]
  EJ997_11870: ABC transporter permease subunit [K15771]
  EJ997_11875: sugar ABC transporter permease [K15772]
  EJ997_00750: extracellular solute-binding protein [K10117]
  EJ997_00755: sugar ABC transporter permease [K10118]
  EJ997_00760: carbohydrate ABC transporter permease [K10119]
  EJ997_09015: carbohydrate ABC transporter substrate-binding protein [K10232]
  EJ997_09020: sugar ABC transporter permease [K10233]
  EJ997_09025: carbohydrate ABC transporter permease [K10234]
  EJ997_05665: BMP family ABC transporter substrate-binding protein [K07335]
  EJ997_05655: ABC transporter permease [K23535]
  EJ997_05650: ABC transporter permease [K23536]
  EJ997_05660: ABC transporter ATP-binding protein [K23537]
  pstS (EJ997_07855): phosphate ABC transporter substrate-binding protein PstS [K02040]
  EJ997_07850: ABC transporter permease subunit [K02037]
  pstA (EJ997_07845): phosphate ABC transporter permease PstA [K02038]
  EJ997_07840: phosphate ABC transporter ATP-binding protein [K02036; EC 7.3.2.1]
  EJ997_01915: transporter substrate-binding domain-containing protein [K16961]
  EJ997_01910: amino acid ABC transporter permease [K16962]
  EJ997_01905: amino acid ABC transporter ATP-binding protein [K16963]
  EJ997_00700: ABC transporter substrate-binding protein [K02073]
  EJ997_00695: ABC transporter permease [K02072]
  EJ997_00690: ATP-binding cassette domain-containing protein [K02071]
  EJ997_00110: peptide transporter [K13889]
  EJ997_00115: ABC transporter permease [K13890]
  EJ997_00120: ABC transporter permease [K13891]
  EJ997_06200: iron-siderophore ABC transporter substrate-binding protein [K25286]
  EJ997_06195: iron ABC transporter permease [K23186]
  EJ997_06190: iron ABC transporter permease [K23187]
  EJ997_06185: ABC transporter ATP-binding protein [K23188; EC 7.2.2.17, 7.2.2.-]
  EJ997_01735: zinc ABC transporter substrate-binding protein [K09815]
  EJ997_01725: metal ABC transporter permease [K09816]
  EJ997_01730: metal ABC transporter ATP-binding protein [K09817; EC 7.2.2.20]
  EJ997_05265: biotin transporter BioY [K03523]
  EJ997_01215: energy-coupling factor transporter transmembrane protein EcfT [K16785]
  EJ997_03140: ABC transporter permease [K09692]
  EJ997_03145: ABC transporter ATP-binding protein [K09693; EC 7.5.2.4]
  EJ997_00405: ABC transporter ATP-binding protein [K09810; EC 7.6.2.-]
  ftsE (EJ997_05520): cell division ATP-binding protein FtsE [K09812]
  EJ997_10065: ABC transporter ATP-binding protein [K18887]
  EJ997_10060: ABC transporter ATP-binding protein [K18888]
  cydC (EJ997_05050): thiol reductant ABC exporter subunit CydC [K16012]
  EJ997_04235: ABC-F family ATP-binding cassette domain-containing protein [K18230]
  EJ997_02070: ABC-F family ATP-binding cassette domain-containing protein [K18230]
